Organism: Anaerosporobacter mobilis DSM 15930. Proteins placed by automatic annotation (unreviewed entries).

Member: tRNA (guanine(46)-N(7))-methyltransferase (EC 2.1.1.33). Genes: trmB (SAMN02746066_01967, A0A1M7IUW1)
  guanosine(46) in tRNA + S-adenosyl-L-methionine = N(7)-methylguanosine(46) in tRNA + S-adenosyl-L-homocysteine [RHEA:42708]

Pathway: N(7)-methylguanine-tRNA biosynthesis (trna modification) in Anaerosporobacter mobilis DSM 15930.
